(1,4)-β-D-xylan degradation

Organism: Panicum virgatum
Source: SwitchgrassCyc enzyme list, placed on PMN pathways by enzyme name (computationally predicted pathway/genome database)

Reactions in order:
1. a (1→4)-β-D-xylan + n H2O => n (1->4)-β-D-xylan oligosaccharide (EC 3.2.1.8; 3.2.1.8-RXN)
   enzyme: endo-1,4-beta-xylanase, encoded by Pavir.9NG655900, Pavir.8KG210502, Pavir.8KG210501, Pavir.7KG110600, Pavir.2KG439000, Pavir.5NG106400, Pavir.2KG224300, Pavir.5NG106200, Pavir.9KG635100, Pavir.9KG635600, Pavir.3NG119200, Pavir.9KG635200, Pavir.9KG151700, Pavir.9KG255700, Pavir.9KG353913, Pavir.9KG053900, Pavir.9KG523930, Pavir.6KG414500, Pavir.3KG266182, Pavir.3KG563005, Pavir.5KG104900, Pavir.5KG104700, Pavir.7NG076285, Pavir.9NG656000, Pavir.9NG425484, Pavir.9NG572400, Pavir.9NG162000, Pavir.2NG031812, Pavir.9NG425800, Pavir.9NG656300, Pavir.2NG268700, Pavir.9NG403514, Pavir.9NG425470
2. a (1->4)-β-D-xylan oligosaccharide + n H2O => n β-D-xylopyranose (EC 3.2.1.37; 3.2.1.37-RXN)
   no enzyme is linked to this step in the database

Genes (33): Pavir.9NG655900, Pavir.8KG210502, Pavir.8KG210501, Pavir.7KG110600, Pavir.2KG439000, Pavir.5NG106400, Pavir.2KG224300, Pavir.5NG106200, Pavir.9KG635100, Pavir.9KG635600, Pavir.3NG119200, Pavir.9KG635200, Pavir.9KG151700, Pavir.9KG255700, Pavir.9KG353913, Pavir.9KG053900, Pavir.9KG523930, Pavir.6KG414500, Pavir.3KG266182, Pavir.3KG563005, Pavir.5KG104900, Pavir.5KG104700, Pavir.7NG076285, Pavir.9NG656000, Pavir.9NG425484, Pavir.9NG572400, Pavir.9NG162000, Pavir.2NG031812, Pavir.9NG425800, Pavir.9NG656300, Pavir.2NG268700, Pavir.9NG403514, Pavir.9NG425470

Identifier: PWY-6717
Pathway class: Glycan Degradation; Xylan Degradation
Evidence in the reference record: computational

Summary (from the reference record of this pathway):
Xylan is found in the cell walls of plants and some green and red algae, and is the major constituent of hemicellulose. By far the more common type of xylan is a (1→4)-β-D-xylan, a linear polymer of β-D-xylopyranose residues linked by (1→4) glycosidic bonds. This polysaccharide backbone is often decorated by additional sugars, forming complex polymers such as arabinoxylan and glucuronoxylan. Arabinoxylans have been identified in wheat, rye, barley, oat, rice, sorghum, as well as in some other plants: pangola grass, bamboo shoots and rye grass. Glucuronoxylans and glucuronoarabinoxylans are located mainly in the secondary wall and function as an adhesive by forming covalent and non-covalent bonds with lignin, cellulose and other polymers essential to the integrity of the cell wall. Angiosperm (hardwood) glucuronoxylans also have a high rate of substitution (70–80%) by acetyl groups, at position 2 and/or 3 of the β-D-xylopyranosyl The degradation of cell wall is immensely important in industrial production as a supplement in animal feed, food and beverages, textiles, bleaching and production of biofuels. The main enzymes involved in xylan degradation are the xylanases. These enzymes are produced mainly by microorganisms that break down plant cell walls, but are also present in marine algae, protozoans, crustaceans, insects, snails and seeds of land plants [PMID 9118232]. The principle source of xylanases for the industry are filamentous fungi, since they secrete these enzymes into the medium and their xylanase levels are very high [PMID 15944805]. In recent years there has been a focus on xylanases from extremophiles that can withstand high temperatures and extreme pH found during industrial processes [PMID 21120468]. Due to the complex structure of xylan polymers, degradation requires a number of different types of enzymes working in tandem. These include endoxylanases (EC 3.2.1.8, endo-1,4-β-xylanase; EC 3.2.1.136, glucuronoarabinoxylan endo-1,4-β-xylanase), β-xylosidases (EC 3.2.1.156, oligosaccharide reducing-end xylanase; EC 3.2.1.37, xylan 1,4-β-xylosidase), ferulate esterases (EC 3.1.1.73), acetylxylan esterases (EC 3.1.1.72), α-glucuronidases (EC 3.2.1.139), arabinases (EC 3.2.1.99 and arabinofuranosidases (EC 3.2.1.55).
